Organism: Azospirillum lipoferum. Proteins placed by automatic annotation (unreviewed entries).

Sub-pathway: 3,4-dihydroxybenzoate from 3-dehydroquinate
Step 2 of 2: 3-dehydroshikimate dehydratase (EC 4.2.1.118). Genes: FZ942_19170 (A0A5A9GM75), FZ942_17530 (A0A5A9GQ38)
  3-dehydroshikimate = 3,4-dihydroxybenzoate + H2O [RHEA:24848]

Pathway: 3,4-dihydroxybenzoate biosynthesis (aromatic compound metabolism) in Azospirillum lipoferum.
